Purine and Pyrimidine Biosynthesis in Piscibacillus halophilus DSM 21633
Subsystem of EMBL GEMs Piscibacillus halophilus DSM 21633, a genome-scale metabolic model of Piscibacillus halophilus DSM 21633. It holds 18 reactions and 20 genes.
The model file names no subsystems; reactions are grouped by the subsystem or pathway that their identifiers have in BiGG, VMH, KEGG or MetaCyc, so a group may be only a fragment of its pathway.

- L-Aspartate + Carbamoyl phosphate → N-Carbamoyl-L-aspartate + H+ + Phosphate in the cytosol. Aspartate carbamoyltransferase (EC 2.1.3.2), encoded by WP_091772009.1.
- (S)-Dihydroorotate + H2O ⇌ N-Carbamoyl-L-aspartate + H+ in the cytosol. Dihydroorotase (EC 3.5.2.3), encoded by WP_091772010.1.
- ATP + L-Glutamine + H2O + UTP → ADP + CTP + L-Glutamate + 2 H+ + Phosphate in the cytosol. CTP synthase (glutamine) (EC 6.3.4.2), encoded by WP_091772943.1 or WP_091774766.1.
- (S)-Dihydroorotate + O2 → Hydrogen peroxide + Orotate in the cytosol. Dihydoorotic acid dehydrogenase  irreversible (EC 1.3.99.11), encoded by WP_091772013.1 and WP_091772014.1.
- Orotidine 5'-phosphate + Diphosphate ⇌ Orotate + 5-Phospho-alpha-D-ribose 1-diphosphate in the cytosol. Orotate phosphoribosyltransferase (EC 2.4.2.10), encoded by WP_091772016.1.
- L-Glutamine + H2O + 5-Phospho-alpha-D-ribose 1-diphosphate → L-Glutamate + Diphosphate + 5-Phospho-beta-D-ribosylamine in the cytosol. Glutamine phosphoribosyldiphosphate amidotransferase (EC 2.4.2.14), encoded by WP_091773757.1.
- ATP + Glycine + 5-Phospho-beta-D-ribosylamine ⇌ ADP + N1-(5-Phospho-D-ribosyl)glycinamide + H+ + Phosphate in the cytosol. Phosphoribosylglycinamide synthase (EC 6.3.4.13), encoded by WP_091773761.1.
- 10-Formyltetrahydrofolate + N1-(5-Phospho-D-ribosyl)glycinamide ⇌ N2-Formyl-N1-(5-phospho-D-ribosyl)glycinamide + H+ + 5,6,7,8-Tetrahydrofolate in the cytosol. Phosphoribosylglycinamide formyltransferase (EC 2.1.2.2), encoded by WP_091773759.1.
- 10-Formyltetrahydrofolate + 5-Amino-1-(5-Phospho-D-ribosyl)imidazole-4-carboxamide ⇌ 5-Formamido-1-(5-phospho-D-ribosyl)imidazole-4-carboxamide + 5,6,7,8-Tetrahydrofolate in the cytosol. Phosphoribosylaminoimidazolecarboxamide formyltransferase (EC 2.1.2.3), encoded by WP_091773760.1.
- H+ + Orotidine 5'-phosphate → CO2 + UMP in the cytosol. Orotidine-5'-phosphate decarboxylase (EC 4.1.1.23), encoded by WP_091772015.1.
- 5-amino-1-(5-phospho-D-ribosyl)imidazole-4-carboxylate + L-Aspartate + ATP → (S)-2-[5-Amino-1-(5-phospho-D-ribosyl)imidazole-4-carboxamido]succinate + ADP + H+ + Phosphate in the cytosol. Phosphoribosylaminoimidazolesuccinocarboxamide synthase (EC 6.3.2.6), encoded by WP_091773753.1.
- (S)-2-[5-Amino-1-(5-phospho-D-ribosyl)imidazole-4-carboxamido]succinate ⇌ 5-Amino-1-(5-Phospho-D-ribosyl)imidazole-4-carboxamide + Fumarate in the cytosol. Adenylosuccinate lyase (EC 4.3.2.2), encoded by WP_091773752.1.
- N6-(1,2-Dicarboxyethyl)-AMP ⇌ AMP + Fumarate in the cytosol. Adenylsuccinate lyase (EC 4.3.2.2), encoded by WP_091773752.1.
- L-Aspartate + GTP + IMP → N6-(1,2-Dicarboxyethyl)-AMP + GDP + 2 H+ + Phosphate in the cytosol. Adenylosuccinate synthase (EC 6.3.4.4), encoded by WP_091772881.1.
- DATP + GMP ⇌ DADP + GDP in the cytosol. Guanylate kinase  GMPdATP (EC 2.7.4.8), encoded by WP_091772027.1.
- GMP + 2 H+ + NADPH → IMP + NADP+ + Ammonium in the cytosol. GMP reductase (EC 1.7.1.7), encoded by WP_091775529.1.
- H2O + IMP + NAD+ → H+ + NADH + Xanthosine 5'-phosphate in the cytosol. IMP dehydrogenase (EC 1.1.1.205), encoded by WP_091772598.1 or WP_091775382.1.
- ATP + L-Glutamine + H2O + Xanthosine 5'-phosphate → AMP + L-Glutamate + GMP + 2 H+ + Diphosphate in the cytosol. GMP synthase (EC 6.3.5.2), encoded by WP_091772597.1.